Isopentenyl diphosphate biosynthesis via DXP pathway in Paenibacillus uliginis N3/975

Class: Isoprenoid biosynthesis. Proteins placed by automatic annotation (unreviewed entries).

Sub-pathway: isopentenyl diphosphate from 1-deoxy-D-xylulose 5-phosphate
Step 1 of 6: 1-deoxy-D-xylulose-5-phosphate reductoisomerase (EC 1.1.1.267). Genes: dxr (SAMN05661091_2050, A0A1X7H990)
  2-C-methyl-D-erythritol 4-phosphate + NADP(+) = 1-deoxy-D-xylulose 5-phosphate + NADPH + H(+) [RHEA:13717]
Step 2 of 6: 2-C-methyl-D-erythritol 4-phosphate cytidylyltransferase (EC 2.7.7.60). Genes: ispD (SAMN05661091_0457, A0A1X7GEE7)
  2-C-methyl-D-erythritol 4-phosphate + CTP + H(+) = 4-CDP-2-C-methyl-D-erythritol + diphosphate [RHEA:13429]
Step 3 of 6: 4-(cytidine 5'-diphospho)-2-C-methyl-D-erythritol kinase (EC 2.7.1.148). Genes: ispE (SAMN05661091_5981, A0A1X7HTR2)
  4-CDP-2-C-methyl-D-erythritol + ATP = 4-CDP-2-C-methyl-D-erythritol 2-phosphate + ADP + H(+) [RHEA:18437]
Step 4 of 6: 2-C-methyl-D-erythritol 2,4-cyclodiphosphate synthase (EC 4.6.1.12). Genes: ispF (SAMN05661091_0458, A0A1X7GEG5)
  4-CDP-2-C-methyl-D-erythritol 2-phosphate = 2-C-methyl-D-erythritol 2,4-cyclic diphosphate + CMP [RHEA:23864]
Step 5 of 6: (E)-4-hydroxy-3-methylbut-2-enyl-diphosphate synthase (flavodoxin) (EC 1.17.7.3). Genes: ispG (SAMN05661091_4594, A0A1X7HM62)
  (2E)-4-hydroxy-3-methylbut-2-enyl diphosphate + oxidized [flavodoxin] + H2O + 2 H(+) = 2-C-methyl-D-erythritol 2,4-cyclic diphosphate + reduced [flavodoxin] [RHEA:43604]
Step 6 of 6: 4-hydroxy-3-methylbut-2-enyl diphosphate reductase (EC 1.17.7.4). Genes: ispH (SAMN05661091_1174, A0A1X7GW20)
  isopentenyl diphosphate + 2 oxidized [2Fe-2S]-[ferredoxin] + H2O = (2E)-4-hydroxy-3-methylbut-2-enyl diphosphate + 2 reduced [2Fe-2S]-[ferredoxin] + 2 H(+) [RHEA:24488]
  dimethylallyl diphosphate + 2 oxidized [2Fe-2S]-[ferredoxin] + H2O = (2E)-4-hydroxy-3-methylbut-2-enyl diphosphate + 2 reduced [2Fe-2S]-[ferredoxin] + 2 H(+) [RHEA:24825]
